Organism: Rattus norvegicus

Receptors in cell-cell communication lists:
1. App (Amyloid-beta precursor protein): listed by ConnectomeDB2025; inferred from the human pair; PMID 31318883
2. Ptprg: listed by ConnectomeDB2025; inferred from the human pair; PMID 20133774

Ligand: Cntn3
Protein name: Contactin-3